NAD biosynthesis in Halioglobus maricola IMCC14385

Genome GCF_009388985.1 (Gammaproteobacteria); 6 of 9 orthologous groups present.

- NadB, Aspartate oxidase (COG0029; EC 1.4.3.16): EY643_RS13130 (WP_153239664.1, 533 aa)
  L-aspartate + O2 = iminosuccinate + H2O2
- NadA, Quinolinate synthase (COG0379; EC 2.5.1.72): EY643_RS14355 (WP_153239879.1, 357 aa)
  iminosuccinate + dihydroxyacetone phosphate = quinolinate + phosphate + 2 H2O + H(+)
- NadC, Nicotinate-nucleotide pyrophosphorylase (COG0157; EC 2.4.2.19): EY643_RS04735 (WP_152661111.1, 284 aa)
  nicotinate beta-D-ribonucleotide + CO2 + diphosphate = quinolinate + 5-phospho-alpha-D-ribose 1-diphosphate + 2 H(+)
- NadD, Nicotinate mononucleotide adenylyltransferase (COG1057; EC 2.7.7.18): EY643_RS15460 (WP_153240076.1, 218 aa)
  nicotinate beta-D-ribonucleotide + ATP + H(+) = deamido-NAD(+) + diphosphate
- NadE, NAD+ synthase (COG0171; EC 6.3.1.5): EY643_RS03820 (WP_152660945.1, 543 aa)
  deamido-NAD(+) + NH4(+) + ATP = AMP + diphosphate + NAD(+) + H(+)
- PncC, Nicotinamide mononucleotide deamidase (COG1546; EC 3.5.1.42): EY643_RS02190 (WP_152660665.1, 431 aa)
  beta-nicotinamide D-ribonucleotide + H2O = nicotinate beta-D-ribonucleotide + NH4(+)
Not found in this genome: PncB (COG1488), NadR (COG1056), NadR3 (COG3172)
